Cationic antimicrobial peptide (CAMP) resistance - Streptococcus equinus
KEGG pathway seqi01503
Organism: Streptococcus equinus (Prokaryotes > Bacteria > Bacilli > Streptococcus)
Projected from a reference pathway through KEGG orthologs, so not all of it need apply to this organism.
Only part of this genome's gene assignments is listed here.
Class: Human Diseases > Drug resistance: antimicrobial

[Interactions and regulation (reference wiring, genes placed by orthology)]
  dltD binds dltB.
  A6J79_08955 [dltC] binds D-Alanine.

[Genes]
  A6J79_07710: cell wall hydrolase [K01448; EC 3.5.1.28]
  A6J79_08020: cell wall hydrolase [K01448; EC 3.5.1.28]
  dltA (A6J79_08965): D-alanine--poly(phosphoribitol) ligase subunit 1 [K03367; EC 6.1.1.13]
  dltB (A6J79_08960): membrane protein involved in D-alanine export [K03739]
  dltD (A6J79_08950): D-alanine transfer protein [K03740]
  A6J79_05485: peptidylprolyl isomerase [K03767; EC 5.2.1.8]
  A6J79_02905: PDZ domain-containing protein [K04771; EC 3.4.21.107]
  A6J79_08955: D-alanine--poly(phosphoribitol) ligase subunit 2 [K14188; EC 6.1.1.13]
  A6J79_06945: hypothetical protein [K14205; EC 2.3.2.3]
